Organism: Nothoprocta perdicaria. Proteins placed by automatic annotation (unreviewed entries).

Sub-pathway: L-serine from 3-phospho-D-glycerate
Step 1 of 3: phosphoglycerate dehydrogenase (EC 1.1.1.95). Genes: PHGDH (A0A8C6YTD7)
  (2R)-3-phosphoglycerate + NAD(+) = 3-phosphooxypyruvate + NADH + H(+) [RHEA:12641]
Step 2 of 3: phosphoserine transaminase (EC 2.6.1.52). Genes: PSAT1 (A0A8C6ZW05)
  O-phospho-L-serine + 2-oxoglutarate = 3-phosphooxypyruvate + L-glutamate [RHEA:14329]
Step 3 of 3: phosphoserine phosphatase (EC 3.1.3.3). Genes: PSPH (A0A8C6ZRD6)
  O-phospho-D-serine + H2O = D-serine + phosphate [RHEA:24873]
  O-phospho-L-serine + H2O = L-serine + phosphate [RHEA:21208]

Pathway: L-serine biosynthesis (amino-acid biosynthesis) in Nothoprocta perdicaria.
